Trehalose biosynthesis in Streptacidiphilus jiangxiensis

Class: Glycan biosynthesis. Proteins placed by automatic annotation (unreviewed entries).

Member: trehalose-phosphatase (EC 3.1.3.12). Genes: SAMN05414137_10140 (A0A1H7F1D9)
  alpha,alpha-trehalose 6-phosphate + H2O = alpha,alpha-trehalose + phosphate [RHEA:23420]
Other members. Genes: SAMN05414137_11212 (A0A1H7SIL6)
